IMP biosynthesis via de novo pathway in Sphingomonas edaphi

Class: Purine metabolism. Proteins placed by automatic annotation (unreviewed entries).

Sub-pathway: IMP from 5-formamido-1-(5-phospho-D-ribosyl)imidazole-4-carboxamide
Step 1 of 1: IMP cyclohydrolase (EC 3.5.4.10); phosphoribosylaminoimidazolecarboxamide formyltransferase (EC 2.1.2.3). Genes: purH (D3M59_06025, A0A418Q3L5)
  IMP + H2O = 5-formamido-1-(5-phospho-D-ribosyl)imidazole-4-carboxamide [RHEA:18445]
  (6R)-10-formyltetrahydrofolate + 5-amino-1-(5-phospho-beta-D-ribosyl)imidazole-4-carboxamide = 5-formamido-1-(5-phospho-D-ribosyl)imidazole-4-carboxamide + (6S)-5,6,7,8-tetrahydrofolate [RHEA:22192]

Sub-pathway: N(1)-(5-phospho-D-ribosyl)glycinamide from 5-phospho-alpha-D-ribose 1-diphosphate
Step 1 of 2: amidophosphoribosyltransferase (EC 2.4.2.14). Genes: purF (D3M59_02675, A0A418Q448)
  5-phospho-beta-D-ribosylamine + L-glutamate + diphosphate = 5-phospho-alpha-D-ribose 1-diphosphate + L-glutamine + H2O [RHEA:14905]
Step 2 of 2: phosphoribosylamine--glycine ligase (EC 6.3.4.13). Genes: purD (D3M59_05120, A0A418Q383)
  5-phospho-beta-D-ribosylamine + glycine + ATP = N(1)-(5-phospho-beta-D-ribosyl)glycinamide + ADP + phosphate + H(+) [RHEA:17453]

Sub-pathway: N(2)-formyl-N(1)-(5-phospho-D-ribosyl)glycinamide from N(1)-(5-phospho-D-ribosyl)glycinamide (10-formyl THF route)
Step 1 of 1: phosphoribosylglycinamide formyltransferase 1 (EC 2.1.2.2). Genes: purN (D3M59_01460, A0A418Q1J2)
  N(1)-(5-phospho-beta-D-ribosyl)glycinamide + (6R)-10-formyltetrahydrofolate = N(2)-formyl-N(1)-(5-phospho-beta-D-ribosyl)glycinamide + (6S)-5,6,7,8-tetrahydrofolate + H(+) [RHEA:15053]

Sub-pathway: N(2)-formyl-N(1)-(5-phospho-D-ribosyl)glycinamide from N(1)-(5-phospho-D-ribosyl)glycinamide (formate route)
Step 1 of 1: phosphoribosylglycinamide formyltransferase 2 (EC 6.3.1.21). Genes: purT (D3M59_11750, A0A418PXK6)
  N(1)-(5-phospho-beta-D-ribosyl)glycinamide + formate + ATP = N(2)-formyl-N(1)-(5-phospho-beta-D-ribosyl)glycinamide + ADP + phosphate + H(+) [RHEA:24829]

Sub-pathway: 5-amino-1-(5-phospho-D-ribosyl)imidazole from N(2)-formyl-N(1)-(5-phospho-D-ribosyl)glycinamide
Step 1 of 2: phosphoribosylformylglycinamidine synthase (EC 6.3.5.3). Genes: purS (D3M59_03300, A0A418Q1W3), purL (D3M59_03870, A0A418Q2I8)
  N(2)-formyl-N(1)-(5-phospho-beta-D-ribosyl)glycinamide + L-glutamine + ATP + H2O = 2-formamido-N(1)-(5-O-phospho-beta-D-ribosyl)acetamidine + L-glutamate + ADP + phosphate + H(+) [RHEA:17129]
Step 1 of 2: phosphoribosylformylglycinamidine synthase (EC 6.3.5.3); glutaminase (EC 3.5.1.2). Genes: purQ (D3M59_03305, A0A418Q2I9)
  N(2)-formyl-N(1)-(5-phospho-beta-D-ribosyl)glycinamide + L-glutamine + ATP + H2O = 2-formamido-N(1)-(5-O-phospho-beta-D-ribosyl)acetamidine + L-glutamate + ADP + phosphate + H(+) [RHEA:17129]
  L-glutamine + H2O = L-glutamate + NH4(+) [RHEA:15889]
Step 2 of 2: phosphoribosylformylglycinamidine cyclo-ligase (EC 6.3.3.1). Genes: purM (D3M59_01455, A0A418Q1L3)
  2-formamido-N(1)-(5-O-phospho-beta-D-ribosyl)acetamidine + ATP = 5-amino-1-(5-phospho-beta-D-ribosyl)imidazole + ADP + phosphate + H(+) [RHEA:23032]

Sub-pathway: 5-amino-1-(5-phospho-D-ribosyl)imidazole-4-carboxylate from 5-amino-1-(5-phospho-D-ribosyl)imidazole (N5-CAIR route)
Step 1 of 2: 5-(carboxyamino)imidazole ribonucleotide synthase (EC 6.3.4.18). Genes: purK (D3M59_11815, A0A418PY28)
  5-amino-1-(5-phospho-beta-D-ribosyl)imidazole + hydrogencarbonate + ATP = 5-carboxyamino-1-(5-phospho-D-ribosyl)imidazole + ADP + phosphate + 2 H(+) [RHEA:19317]
Step 2 of 2: 5-(carboxyamino)imidazole ribonucleotide mutase (EC 5.4.99.18). Genes: purE (D3M59_11810, A0A418PY91)
  5-carboxyamino-1-(5-phospho-D-ribosyl)imidazole + H(+) = 5-amino-1-(5-phospho-D-ribosyl)imidazole-4-carboxylate [RHEA:13193]

Sub-pathway: 5-amino-1-(5-phospho-D-ribosyl)imidazole-4-carboxamide from 5-amino-1-(5-phospho-D-ribosyl)imidazole-4-carboxylate
Step 1 of 2: phosphoribosylaminoimidazolesuccinocarboxamide synthase (EC 6.3.2.6). Genes: purC (D3M59_02190, A0A418Q201)
  5-amino-1-(5-phospho-D-ribosyl)imidazole-4-carboxylate + L-aspartate + ATP = (2S)-2-[5-amino-1-(5-phospho-beta-D-ribosyl)imidazole-4-carboxamido]succinate + ADP + phosphate + 2 H(+) [RHEA:22628]
Step 2 of 2: adenylosuccinate lyase (EC 4.3.2.2). Genes: D3M59_09050 (A0A418Q098)
  (2S)-2-[5-amino-1-(5-phospho-beta-D-ribosyl)imidazole-4-carboxamido]succinate = 5-amino-1-(5-phospho-beta-D-ribosyl)imidazole-4-carboxamide + fumarate [RHEA:23920]
  N(6)-(1,2-dicarboxyethyl)-AMP = fumarate + AMP [RHEA:16853]
